Organism: Dankookia rubra. Proteins placed by automatic annotation (unreviewed entries).

Member: cellulose synthase (UDP-forming) (EC 2.4.1.12). Genes: bcsA (E2C06_27410, A0A4R5Q911)
  [(1->4)-beta-D-glucosyl](n) + UDP-alpha-D-glucose = [(1->4)-beta-D-glucosyl](n+1) + UDP + H(+) [RHEA:19929]
Other members. Genes: E2C06_19355 (A0A4R5QE23), E2C06_19350 (A0A4R5QEQ9)

Pathway: bacterial cellulose biosynthesis (glycan metabolism) in Dankookia rubra.
